One subsystem of 1891644.4 (emmamglass/ProbioticsAndWomensHealth), a genome-scale metabolic model of Epidermidibacterium keratini: 4 reactions and 5 genes.
The model file names no subsystems; reactions are grouped by the subsystem or pathway that their identifiers have in BiGG, VMH, KEGG or MetaCyc, so a group may be only a fragment of its pathway.
Identifiers like noa:BKM31_32915 are KEGG genes, often of other species, which seem to stand in for this genome's matching genes.

- H2O + (R)-Prunasin <-> Mandelonitrile + ALPHA-D-GLUCOSE in the cytosol. (R)-Prunasin beta-D-glucohydrolase (EC 3.2.1.118), encoded by noa:BKM31_32915 or now:GBF35_11770.
- (R)-Prunasin + ALPHA-D-GLUCOSE <-> (R)-Amygdalin + H2O in the cytosol. amygdalin beta-glucosidase (EC 3.2.1.117), encoded by noa:BKM31_32915 or now:GBF35_11770.
- L-3-Cyanoalanine + L-Glutamate <-> gamma-Glutamyl-beta-cyanoalanine + H2O in the cytosol. (5-Glutamyl)-peptide:amino-acid 5-glutamyltransferase (EC 2.3.2.2), encoded by eke:EK0264_03940 or eke:EK0264_10030.
- Formamide + H2O -> NH3 + Formate in the cytosol. Formamidase (EC 3.5.1.49), encoded by eke:EK0264_18875.

Genes: noa:BKM31_32915, now:GBF35_11770, eke:EK0264_03940, eke:EK0264_10030, eke:EK0264_18875

Subsystem: Cyanoamino acid metabolism